Protein biosynthesis > ribosome biogenesis > large ribosomal subunit (LSU) > LSU proteome > component RPL8
Citrus clementina, MapMan bin assignment (PLAZA 5.0)

Identifier: 17.1.2.1.7
Parent bin: Protein biosynthesis > ribosome biogenesis > large ribosomal subunit (LSU) > LSU proteome

Genes assigned to this bin (2):
- LOC18037444 (60S ribosomal protein L8-1)
- LOC18053097 (60S ribosomal protein L8)
